GDP-alpha-D-mannose biosynthesis in Ramphastos sulfuratus

Class: Nucleotide-sugar biosynthesis. Proteins placed by automatic annotation (unreviewed entries).

Sub-pathway: alpha-D-mannose 1-phosphate from D-fructose 6-phosphate
Step 1 of 2: mannose-6-phosphate isomerase (EC 5.3.1.8). Genes: Mpi (RAMSUL_R00451, A0A852C8Z7)
  D-mannose 6-phosphate = D-fructose 6-phosphate [RHEA:12356]
Step 2 of 2: phosphomannomutase (EC 5.4.2.8). Genes: Pmm1 (RAMSUL_R01544, A0A852BZD2), Pmm2 (RAMSUL_R04953, A0A852C708)
  alpha-D-mannose 1-phosphate = D-mannose 6-phosphate [RHEA:11140]

Not placed at a step:
Other members. Genes: Gmppb (RAMSUL_R01507, A0A852BQ44)
